A KEGG organism pathway
Organism: Natronorubrum bangense (Prokaryotes > Archaea > Methanobacteriota > Natronorubrum)
Genes are placed on KEGG's reference pathway by orthology. The organism may not use every step.

Reaction sequence 1
1. Pyruvate => (R)-2-Methylmalate. Acetyl-CoA + Pyruvate + H2O <=> (R)-2-Methylmalate + CoA (R07399, EC 2.3.3.21). Catalysed by (R)-citramalate synthase: DV706_11765.
2. (R)-2-Methylmalate <=> 2-Methylmaleate. (R)-2-Methylmalate <=> 2-Methylmaleate + H2O (R03896, EC 4.2.1.35). Catalysed by 3-isopropylmalate/(R)-2-methylmalate dehydratase large subunit: leuC (DV706_10305); 3-isopropylmalate/(R)-2-methylmalate dehydratase small subunit: leuD (DV706_10310).
3. 2-Methylmaleate <=> D-erythro-3-Methylmalate. 2-Methylmaleate + H2O <=> D-erythro-3-Methylmalate (R03898, EC 4.2.1.35). Catalysed by 3-isopropylmalate/(R)-2-methylmalate dehydratase large subunit: leuC; 3-isopropylmalate/(R)-2-methylmalate dehydratase small subunit: leuD.
4. D-erythro-3-Methylmalate <=> 2-Oxobutanoate. 2-Oxobutanoate + CO2 + NADH + H+ <=> D-erythro-3-Methylmalate + NAD+ (R00994, EC 1.1.1.85). Catalysed by 3-isopropylmalate dehydrogenase: DV706_10335.

Further reactions
* Pyruvate => (S)-2-Acetolactate. (S)-2-Acetolactate + CO2 <=> 2 Pyruvate (R00226, EC 2.2.1.6). Catalysed by acetolactate synthase I/II/III large subunit: DV706_17775, ilvB (DV706_10285); acetolactate synthase I/III small subunit: DV706_10290.
* L-threo-3-Methylaspartate <=> L-Glutamate (R00262, EC 5.4.99.1). Catalysed by methylaspartate mutase sigma subunit: DV706_10095, DV706_13000; methylaspartate mutase epsilon subunit: DV706_12995.
* Propanoyl-CoA + Glyoxylate <=> L-erythro-3-Methylmalyl-CoA (R00934, EC 4.1.3.24). Catalysed by beta-methylmalyl-CoA/(S)-malyl-CoA lyase: DV706_12980.
* L-erythro-3-Methylmalyl-CoA <=> 2-Methylfumaryl-CoA. L-erythro-3-Methylmalyl-CoA <=> 2-Methylfumaryl-CoA + H2O (R05076, EC 4.2.1.148). Catalysed by 2-methylfumaryl-CoA hydratase: DV706_12985.
* Itaconate <=> Itaconyl-CoA. ATP + Itaconate + CoA <=> ADP + Orthophosphate + Itaconyl-CoA (R02404, EC 6.2.1.5). Catalysed by succinyl-CoA synthetase alpha subunit: DV706_15265; succinyl-CoA synthetase beta subunit: DV706_15270.
* Itaconyl-CoA <=> Itaconate. Succinyl-CoA + Itaconate <=> Succinate + Itaconyl-CoA (R02407, EC 2.8.3.-). Catalysed by itaconate CoA-transferase: DV706_20330.
* (3S)-Citramalyl-CoA <=> Itaconyl-CoA. (3S)-Citramalyl-CoA <=> Itaconyl-CoA + H2O (R02491, EC 4.2.1.56). Catalysed by itaconyl-CoA hydratase: DV706_20325, DV706_21415.
* (S)-2-Methylmalate <=> (3S)-Citramalyl-CoA. Succinyl-CoA + (S)-2-Methylmalate <=> Succinate + (3S)-Citramalyl-CoA (R03154, EC 2.8.3.22). Catalysed by itaconate CoA-transferase: DV706_20330.
* L-threo-3-Methylaspartate => Mesaconate. L-threo-3-Methylaspartate <=> Mesaconate + Ammonia (R03696, EC 4.3.1.2). Catalysed by methylaspartate ammonia-lyase: DV706_12990.

Name of this pathway: C5-Branched dibasic acid metabolism - Natronorubrum bangense
KEGG pathway nbg00660
Class: Metabolism > Carbohydrate metabolism

Modules complete in this genome
* Isoleucine biosynthesis, pyruvate => 2-oxobutanoate (M00535)
